Pyridoxal 5'-phosphate salvage in [Pasteurella] mairii

Class: Cofactor metabolism. Proteins placed by automatic annotation (unreviewed entries).

Sub-pathway: pyridoxal 5'-phosphate from pyridoxal
Step 1 of 1: pyridoxal kinase (EC 2.7.1.35). Genes: pdxY (NCTC10699_01265, A0A379B5T2)
  pyridoxal + ATP = pyridoxal 5'-phosphate + ADP + H(+) [RHEA:10224]
